Pathway: Chlorocyclohexane and chlorobenzene degradation - Mycolicibacter minnesotensis
KEGG pathway mmin00361
Organism: Mycolicibacter minnesotensis (Prokaryotes > Bacteria > Actinomycetota > Mycolicibacter)
Derived from the reference map by orthology, which does not show that the pathway is active here.
Class: Metabolism > Xenobiotics biodegradation and metabolism

## Reactions
- 1,3,4,6-Tetrachloro-1,4-cyclohexadiene => 2,4,5-Trichloro-2,5-cyclohexadiene-1-ol. 1,3,4,6-Tetrachloro-1,4-cyclohexadiene + H2O <=> 2,4,5-Trichloro-2,5-cyclohexadiene-1-ol + Hydrochloric acid (R05369, EC 3.8.1.5). Catalysed by haloalkane dehalogenase: dhmA2 (MMIN_04590), MMIN_14740.
- 2,4,5-Trichloro-2,5-cyclohexadiene-1-ol => 2,5-Dichloro-2,5-cyclohexadiene-1,4-diol. 2,4,5-Trichloro-2,5-cyclohexadiene-1-ol + H2O <=> 2,5-Dichloro-2,5-cyclohexadiene-1,4-diol + Hydrochloric acid (R05370, EC 3.8.1.5). Catalysed by haloalkane dehalogenase: dhmA2, MMIN_14740.
- 2,5-Dichloro-carboxymethylenebut-2-en-4-olide => 2,5-Dichloro-4-oxohex-2-enedioate. 2,5-Dichloro-carboxymethylenebut-2-en-4-olide + H2O <=> 2,5-Dichloro-4-oxohex-2-enedioate (R06835, EC 3.1.1.45). Catalysed by carboxymethylenebutenolidase: MMIN_02130, MMIN_37120.
- cis-2-Chloro-4-carboxymethylenebut-2-en-1,4-olide => 2-Chloromaleylacetate. cis-2-Chloro-4-carboxymethylenebut-2-en-1,4-olide + H2O <=> 2-Chloromaleylacetate (R05511, EC 3.1.1.45). Catalysed by carboxymethylenebutenolidase: MMIN_02130, MMIN_37120.
- trans-4-Carboxymethylenebut-2-en-4-olide => 2-Maleylacetate. trans-4-Carboxymethylenebut-2-en-4-olide + H2O <=> 2-Maleylacetate (R06838, EC 3.1.1.45). Catalysed by carboxymethylenebutenolidase: MMIN_02130, MMIN_37120.
- cis-4-Carboxymethylenebut-2-en-4-olide => 2-Maleylacetate. cis-4-Carboxymethylenebut-2-en-4-olide + H2O <=> 2-Maleylacetate (R03893, EC 3.1.1.45). Catalysed by carboxymethylenebutenolidase: MMIN_02130, MMIN_37120.
- Protoanemonin => cis-Acetylacrylate. Protoanemonin + H2O <=> cis-Acetylacrylate (R05510, EC 3.1.1.45). Catalysed by carboxymethylenebutenolidase: MMIN_02130, MMIN_37120.
- beta-1,2,3,4,5,6-Hexachlorocyclohexane => beta-2,3,4,5,6-Pentachlorocyclohexanol. beta-1,2,3,4,5,6-Hexachlorocyclohexane + H2O <=> beta-2,3,4,5,6-Pentachlorocyclohexanol + Hydrochloric acid (R07669, EC 3.8.1.5). Catalysed by haloalkane dehalogenase: dhmA2, MMIN_14740.
- beta-2,3,4,5,6-Pentachlorocyclohexanol => beta-2,3,5,6-Tetrachloro-1,4-cyclohexanediol. beta-2,3,4,5,6-Pentachlorocyclohexanol + H2O <=> beta-2,3,5,6-Tetrachloro-1,4-cyclohexanediol + Hydrochloric acid (R07670, EC 3.8.1.5). Catalysed by haloalkane dehalogenase: dhmA2, MMIN_14740.
- 2,3,5-Trichlorodienelactone => 2,3,5-Trichloromaleylacetate. 2,3,5-Trichlorodienelactone + H2O <=> 2,3,5-Trichloromaleylacetate (R09136, EC 3.1.1.45). Catalysed by carboxymethylenebutenolidase: MMIN_02130, MMIN_37120.
